# OGLUM08G25470 targets (part 4 of 7)

Organism: Oryza glumaepatula
Source: PlantRegMap
Method: promoter scan with the factor's binding motif, no further support

Genes with the motif in their promoter, continued:
OGLUM10G06670, OGLUM05G15430, OGLUM05G26300, OGLUM02G08320, EPlOGLuG00000002909, OGLUM04G23040, OGLUM01G33590, OGLUM05G11120, OGLUM08G05900, OGLUM12G18250, OGLUM06G17350, OGLUM07G13820, OGLUM02G26470, OGLUM01G11910, OGLUM02G30860, OGLUM01G32370, OGLUM01G13660, OGLUM08G21430, OGLUM02G11510, OGLUM11G04630, OGLUM04G13560, OGLUM06G08540, OGLUM06G10350, OGLUM07G19390, OGLUM04G18390,
OGLUM06G22530, OGLUM01G39160, OGLUM07G19590, OGLUM01G02960, OGLUM02G12410, OGLUM04G03820, OGLUM07G14240, OGLUM03G26330, OGLUM04G14070, OGLUM06G06060, OGLUM07G15760, OGLUM03G39950, OGLUM01G17340, OGLUM09G01170, OGLUM03G09430, OGLUM07G06230, OGLUM10G00290, OGLUM10G09030, OGLUM01G13290, OGLUM05G10730, OGLUM09G03500, OGLUM10G12630, OGLUM12G16150, OGLUM07G02970, OGLUM01G26690,
OGLUM09G16100, OGLUM06G19630, OGLUM09G05570, OGLUM01G23410, OGLUM03G08640, OGLUM05G14670, OGLUM03G15450, OGLUM02G34540, OGLUM09G17290, OGLUM10G19690, OGLUM03G02780, OGLUM12G06500, OGLUM03G38990, OGLUM11G07660, OGLUM12G21020, OGLUM05G05430, OGLUM05G03550, OGLUM09G12370, OGLUM01G33310, OGLUM11G03970, OGLUM09G03150, OGLUM08G10240, OGLUM11G15480, OGLUM04G08480, OGLUM03G15540,
OGLUM01G36870, OGLUM02G17250, OGLUM03G01450, EPlOGLuG00000003103, OGLUM05G19450, OGLUM06G09260, OGLUM07G24420, OGLUM01G22580, OGLUM09G20050, OGLUM05G24430, OGLUM10G11060, OGLUM02G15760, OGLUM02G12800, OGLUM04G18430, OGLUM11G17640, OGLUM07G20340, OGLUM07G14980, OGLUM04G05050, OGLUM11G09930, OGLUM11G15130, OGLUM04G00900, OGLUM06G28290, OGLUM06G14140, OGLUM11G08810, OGLUM05G17370,
OGLUM12G16360, OGLUM03G17620, OGLUM08G02890, OGLUM12G15820, OGLUM04G19470, OGLUM04G07610, OGLUM12G20810, OGLUM01G12450, OGLUM01G49340, OGLUM05G09130, OGLUM03G40930, OGLUM09G05550, OGLUM06G17480, OGLUM02G00930, OGLUM04G00210, OGLUM02G27580, OGLUM07G15550, OGLUM12G16110, OGLUM03G24000, OGLUM03G22070, OGLUM04G18630, OGLUM01G31770, OGLUM09G19870, OGLUM05G21820, OGLUM03G05580,
OGLUM08G01210, OGLUM05G22010, OGLUM01G11680, OGLUM04G15920, OGLUM06G08660, OGLUM01G11190, OGLUM11G00720, OGLUM05G06220, EPlOGLuG00000000539, OGLUM03G16270, OGLUM04G11900, OGLUM11G15440, OGLUM01G00170, OGLUM02G06170, OGLUM11G19310, OGLUM02G10480, OGLUM06G01770, OGLUM01G06820, EPlOGLuG00000003522, OGLUM01G36130, OGLUM03G13090, OGLUM12G00400, OGLUM02G13640, OGLUM02G34360, OGLUM05G28430,
OGLUM05G14330, OGLUM03G40800, OGLUM07G13840, OGLUM02G13470, OGLUM03G33690, OGLUM06G07390, OGLUM10G01230, OGLUM12G08870, OGLUM01G21870, OGLUM10G12070, OGLUM01G12100, OGLUM03G07210, OGLUM07G23810, OGLUM05G11670, OGLUM03G03650, OGLUM09G10100, OGLUM06G18070, OGLUM01G42130, OGLUM06G02650, OGLUM02G34660, OGLUM08G07060, OGLUM03G21070, OGLUM05G27220, OGLUM01G38980, EPlOGLuG00000001469,
OGLUM08G08610, OGLUM01G45460, OGLUM06G21130, OGLUM01G34870, OGLUM11G17450, OGLUM03G32120, OGLUM07G16330, OGLUM12G15530, OGLUM06G01230, OGLUM02G01240, OGLUM09G06710, OGLUM10G17350, OGLUM05G22090, OGLUM04G17820, OGLUM11G02740, OGLUM06G06430, OGLUM04G05750, OGLUM07G06740, OGLUM04G13620, OGLUM08G08920, OGLUM01G34340, OGLUM02G36840, OGLUM01G45610, OGLUM10G08130, OGLUM03G14610,
EPlOGLuG00000000474, OGLUM11G03930, OGLUM01G47870, OGLUM10G18760, OGLUM03G07430, OGLUM04G00600, OGLUM10G12480, OGLUM04G10710, OGLUM05G13780, OGLUM04G01580, OGLUM09G00160, OGLUM07G12730, EPlOGLuG00000001691, OGLUM09G15310, OGLUM10G15580, OGLUM10G09960, OGLUM01G13870, OGLUM07G15630, OGLUM12G06700, OGLUM03G18810, OGLUM03G32830, OGLUM04G10970, OGLUM09G00840, OGLUM03G04130, OGLUM04G11380,
OGLUM08G20350, OGLUM03G02430, OGLUM12G04190, OGLUM01G27490, OGLUM04G12710, OGLUM05G18950, OGLUM02G10670, OGLUM09G05730, OGLUM01G44010, OGLUM04G13440, OGLUM10G17600, OGLUM09G08880, OGLUM01G11370, OGLUM09G11400, OGLUM10G05740, OGLUM03G38840, OGLUM07G01130, OGLUM11G13170, OGLUM08G12720, OGLUM03G34040, OGLUM03G16620, OGLUM03G37710, OGLUM02G02520, OGLUM08G21350, OGLUM06G05280,
OGLUM02G23020, OGLUM04G07330, OGLUM10G17040, OGLUM07G21310, OGLUM02G31540, OGLUM02G25890, OGLUM03G01950, OGLUM07G12450, OGLUM11G01110, OGLUM08G23060, OGLUM08G12250, OGLUM01G18120, OGLUM09G20140, OGLUM06G12230, OGLUM11G11730, OGLUM01G18350, OGLUM06G21360, OGLUM07G21560, OGLUM12G18420, OGLUM10G05160, OGLUM01G14000, OGLUM11G04590, OGLUM05G08500, OGLUM06G23860, OGLUM04G07780,
OGLUM01G12010, OGLUM02G32170, OGLUM07G15840, OGLUM01G17880, OGLUM07G23270, OGLUM02G17000, OGLUM09G04550, OGLUM11G10620, OGLUM08G05690, OGLUM02G19610, OGLUM05G02020, OGLUM01G42800, OGLUM07G24770, OGLUM01G26920, OGLUM06G10070, OGLUM01G22120, OGLUM02G10910, OGLUM01G30130, OGLUM03G22520, OGLUM01G11560, OGLUM04G11820, OGLUM01G44600, OGLUM09G05720, OGLUM04G26430, OGLUM08G03350,
OGLUM06G06970, OGLUM02G27800, OGLUM01G34190, OGLUM03G05170, OGLUM06G19570, OGLUM08G03360, OGLUM11G16740, OGLUM02G32480, OGLUM05G23750, OGLUM06G19350, OGLUM12G10660, OGLUM08G05730, OGLUM04G00710, OGLUM01G09190, OGLUM01G22710, OGLUM02G14660, OGLUM03G12850, OGLUM01G06570, OGLUM09G12020, OGLUM04G02190, OGLUM10G12450, OGLUM09G01380, OGLUM05G07630, OGLUM02G06520, OGLUM12G20550,
OGLUM11G06660, OGLUM12G20040, OGLUM10G08920, EPlOGLuG00000002799, OGLUM03G26110, OGLUM01G09590, OGLUM11G12580, OGLUM01G18240, OGLUM10G09040, OGLUM04G16450, OGLUM11G00010, OGLUM03G21470, OGLUM02G17790, OGLUM05G06970, EPlOGLuG00000001725, OGLUM08G17500, OGLUM09G07280, OGLUM06G13560, OGLUM10G11430, OGLUM06G06850, OGLUM02G28450, OGLUM06G17230, OGLUM03G12370, OGLUM02G00130, OGLUM09G10110,
OGLUM07G22300, OGLUM07G04520, OGLUM04G20600, OGLUM04G07500, OGLUM12G20520, OGLUM04G02670, OGLUM03G26650, OGLUM03G28200, OGLUM01G22660, OGLUM11G06560, OGLUM05G19710, OGLUM01G21740, OGLUM01G49570, OGLUM07G00110, OGLUM12G19550, OGLUM04G00300, OGLUM01G27050, OGLUM12G17710, OGLUM12G03730, OGLUM12G19600, OGLUM06G13780, OGLUM10G14720, OGLUM10G01310, OGLUM05G26080, OGLUM12G21910,
OGLUM10G19390, OGLUM05G23420, EPlOGLuG00000003228, OGLUM05G28960, OGLUM06G13940, OGLUM03G19240, OGLUM08G03640, OGLUM11G18170, OGLUM03G24760, OGLUM04G15620, OGLUM07G12310, OGLUM07G11540, OGLUM03G03880, OGLUM04G06410, OGLUM05G26280, OGLUM06G08380, OGLUM03G07650, OGLUM12G12070, OGLUM05G01200, OGLUM06G21830, OGLUM01G10270, OGLUM03G19030, OGLUM07G22650, OGLUM04G10220, OGLUM06G27860,
OGLUM04G02430, OGLUM01G24380, EPlOGLuG00000000492, OGLUM03G01080, OGLUM02G20680, OGLUM11G05670, OGLUM11G12950, OGLUM08G05290, OGLUM09G07880, OGLUM02G31530, OGLUM04G20940, OGLUM02G30720, OGLUM04G20780, OGLUM11G08730, OGLUM05G20950, OGLUM01G36190, OGLUM06G08110, OGLUM02G29050, OGLUM07G13190, OGLUM07G04670, OGLUM07G01320, OGLUM02G36240, OGLUM08G04620, OGLUM01G39720, OGLUM02G04990,
OGLUM02G20550, OGLUM03G25060, OGLUM02G11150, OGLUM08G04230, EPlOGLuG00000000317, OGLUM05G17340, OGLUM01G14630, OGLUM10G13870, OGLUM09G15260, OGLUM01G13040, OGLUM12G17280, OGLUM09G18150, OGLUM07G10030, OGLUM12G14000, OGLUM05G28180, OGLUM05G20230, OGLUM01G07740, OGLUM02G21140, OGLUM01G42580, OGLUM01G22250, OGLUM03G20840, OGLUM02G19830, OGLUM12G18630, OGLUM01G39040, OGLUM12G15760,
OGLUM06G04260, OGLUM01G45060, OGLUM06G20770, OGLUM07G25910, OGLUM04G03940, OGLUM07G20970, OGLUM06G06290, OGLUM12G11810, OGLUM05G24600, OGLUM06G19730, OGLUM04G26050, OGLUM05G28800, OGLUM10G10620, OGLUM02G08170, OGLUM12G18340, OGLUM01G04910, OGLUM07G12920, OGLUM01G45090, OGLUM03G32680, OGLUM11G18180, OGLUM03G34360, OGLUM03G38160, OGLUM03G14710, OGLUM03G00010, OGLUM12G04230,
OGLUM12G09010, OGLUM11G22320, OGLUM02G19810, OGLUM11G18480, OGLUM08G11020, OGLUM03G24920, OGLUM04G17790, OGLUM10G02910, OGLUM09G14920, OGLUM06G22170, OGLUM04G02370, OGLUM02G04080, OGLUM03G33220, OGLUM03G32160, OGLUM11G12590, OGLUM05G03570, OGLUM03G18340, OGLUM08G11880, OGLUM03G32130, OGLUM08G22880, OGLUM04G08470, OGLUM03G16950, OGLUM09G14420, OGLUM01G05790, OGLUM07G14220,
OGLUM01G29290, OGLUM01G35500, OGLUM08G03450, OGLUM05G26260, OGLUM06G19380, OGLUM03G24340, OGLUM03G20650, OGLUM02G06510, OGLUM09G13330, OGLUM11G18530, OGLUM03G26040, OGLUM10G07350, OGLUM02G18960, OGLUM03G06830, OGLUM12G10680, OGLUM04G15030, OGLUM01G00370, OGLUM04G26180, OGLUM09G18730, OGLUM03G20680, OGLUM07G04420, OGLUM01G00120, OGLUM02G21870, OGLUM03G25900, OGLUM02G04570,
OGLUM02G12290, OGLUM08G13000, OGLUM10G18720, OGLUM05G19770, OGLUM08G09070, OGLUM09G05490, OGLUM06G27840, OGLUM11G21460, OGLUM07G04020, EPlOGLuG00000000247, OGLUM07G16930, OGLUM08G01790, OGLUM03G21450, OGLUM06G12880, OGLUM07G06680, OGLUM01G44640, OGLUM10G16210, OGLUM03G02730, OGLUM06G26090, OGLUM05G05510, OGLUM06G19980, OGLUM07G23010, OGLUM07G21520, OGLUM01G49660, OGLUM08G03170,
OGLUM02G18460, OGLUM07G27280, OGLUM06G26060, OGLUM03G04210, OGLUM03G21920, OGLUM04G17080, OGLUM03G18530, OGLUM04G30470, OGLUM11G14490, OGLUM02G29240, OGLUM03G39480, OGLUM06G14290, OGLUM06G20820, OGLUM04G21890, OGLUM03G02020, OGLUM12G05720, OGLUM07G25350, OGLUM03G40210, OGLUM08G11800, OGLUM01G44830, EPlOGLuG00000001728, OGLUM07G05040, OGLUM04G01060, OGLUM12G10130, OGLUM02G09390,
OGLUM11G19050, OGLUM06G18470, OGLUM05G29450, OGLUM01G19590, OGLUM02G00470, OGLUM05G20710, OGLUM10G04180, OGLUM07G03120, OGLUM01G16810, OGLUM02G30400, OGLUM05G26920, OGLUM02G11460, OGLUM04G15660, OGLUM05G22560, OGLUM02G12760, OGLUM11G17180, OGLUM01G44540, OGLUM03G23950, OGLUM03G24770, OGLUM02G17060, OGLUM04G22590, OGLUM06G19690, OGLUM02G21630, OGLUM02G08740, OGLUM05G22210,
OGLUM11G11020, OGLUM01G22740, OGLUM01G39150, OGLUM06G06470, OGLUM12G20190, OGLUM12G06190, OGLUM11G14680, OGLUM05G01910, OGLUM12G07820, OGLUM02G09730, OGLUM07G12020, OGLUM06G24850, OGLUM11G16490, OGLUM01G50030, OGLUM08G03140, OGLUM02G08820, OGLUM04G18560, OGLUM01G27480, OGLUM03G07500, OGLUM02G30630, OGLUM01G39970, OGLUM10G12360, OGLUM07G09780, OGLUM04G22630, OGLUM11G10510,
OGLUM03G30840, OGLUM11G06520, OGLUM05G18380, OGLUM03G03170, OGLUM01G17720, OGLUM02G09790, OGLUM01G20900, OGLUM07G27060, OGLUM01G49430, OGLUM01G01370, OGLUM03G25050, OGLUM03G21900, OGLUM07G13890, OGLUM05G24940, OGLUM05G28380, OGLUM01G49950, OGLUM11G22170, OGLUM07G26990, OGLUM08G17040, OGLUM01G44330, OGLUM09G02090, OGLUM06G28860, OGLUM09G06130, OGLUM04G20670, OGLUM09G09930,
OGLUM12G07970, OGLUM05G02370, OGLUM04G00690, OGLUM02G35580, OGLUM09G10980, OGLUM07G10850, OGLUM01G21700, OGLUM07G08110, OGLUM11G12940, OGLUM02G03320, OGLUM06G08750, OGLUM06G19900, OGLUM06G19130, OGLUM01G05190, EPlOGLuG00000003469, OGLUM03G24630, OGLUM03G40750, OGLUM09G07210, EPlOGLuG00000003424, OGLUM04G09600, OGLUM03G13660, OGLUM06G16910, OGLUM06G11290, OGLUM04G23830, OGLUM03G02180,
OGLUM01G01000, OGLUM08G14240, OGLUM05G17290, OGLUM08G14540, OGLUM02G14700, OGLUM09G10750, OGLUM12G18210, EPlOGLuG00000001089, OGLUM05G12680, OGLUM07G04550, OGLUM08G10730, OGLUM04G30250, OGLUM03G18380, OGLUM07G03390, OGLUM07G24870, OGLUM05G07890, OGLUM08G01370, OGLUM09G00250, OGLUM06G22040, OGLUM08G07280, OGLUM07G14960, OGLUM01G23720, OGLUM01G24560, OGLUM05G14460, OGLUM08G02560,
OGLUM03G40680, OGLUM05G02320, OGLUM06G15440, OGLUM02G23030, OGLUM02G16890, OGLUM07G17850, OGLUM02G14970, OGLUM08G24850, OGLUM04G04900, OGLUM07G00330, OGLUM06G00440, OGLUM01G41370, OGLUM10G17480, OGLUM02G32540, OGLUM09G08940, OGLUM01G20880, OGLUM11G06590, OGLUM11G05240, OGLUM08G18420, OGLUM05G17050, OGLUM02G18500, OGLUM01G42730, OGLUM12G07640, OGLUM05G25660, OGLUM10G18520,
OGLUM08G22870, OGLUM03G29990, OGLUM04G09420, OGLUM07G20050, OGLUM04G27600, OGLUM08G21420, OGLUM03G40860, OGLUM05G29370, OGLUM06G25100, OGLUM10G10610, OGLUM08G07780, OGLUM01G02650, OGLUM06G29340, OGLUM01G15960, OGLUM05G19760, OGLUM03G11690, OGLUM05G15000, OGLUM05G16450, OGLUM02G32240, OGLUM03G21880, OGLUM02G28070, OGLUM07G23520, OGLUM11G04800, OGLUM05G18560, OGLUM09G00780,
OGLUM03G09120, OGLUM01G24450, OGLUM10G00170, OGLUM11G17080, OGLUM09G17080, OGLUM02G32270, OGLUM02G22080, OGLUM10G10110, OGLUM03G13190, OGLUM05G21590, OGLUM01G00740, OGLUM11G21600, OGLUM01G22340, OGLUM02G01050, OGLUM06G27140, OGLUM07G05120, OGLUM07G13130, OGLUM07G13670, OGLUM05G06850, OGLUM03G25020, OGLUM10G08360, OGLUM08G14950, OGLUM02G36800, OGLUM11G04860, OGLUM04G04330,
EPlOGLuG00000002314, OGLUM09G08890, OGLUM08G21560, OGLUM06G05750, OGLUM05G22780, OGLUM06G01730, OGLUM02G01770, OGLUM08G03860, OGLUM07G15960, OGLUM11G09680, OGLUM04G03810, OGLUM10G18300, OGLUM09G09610, OGLUM03G00680, OGLUM04G05120, OGLUM08G05920, OGLUM10G00180, OGLUM02G16460, OGLUM01G22900, OGLUM05G07960, OGLUM03G39620, OGLUM03G24390, OGLUM03G25560, OGLUM01G32140, OGLUM06G25520,
OGLUM01G24840, OGLUM02G11650, OGLUM06G04710, OGLUM01G19180, OGLUM07G03140, OGLUM05G20580, OGLUM03G31450, OGLUM09G08710, OGLUM05G14900, OGLUM10G15830, OGLUM12G16230, OGLUM07G19800, OGLUM04G05260, OGLUM01G36810, OGLUM10G05390, OGLUM01G05840, OGLUM03G20150, OGLUM06G09950, OGLUM12G04880, OGLUM07G16860, OGLUM11G05340, OGLUM09G14440, OGLUM07G19290, OGLUM10G11270, OGLUM07G20900,
OGLUM06G14010, OGLUM05G01700, OGLUM02G29760, OGLUM06G25600, OGLUM05G17000, OGLUM12G16140, OGLUM05G26450, OGLUM06G08970, OGLUM02G13840, OGLUM10G17770, OGLUM01G25800, OGLUM09G20090, OGLUM06G25980, EPlOGLuG00000003561, OGLUM04G17930, OGLUM03G17640, OGLUM07G20120, OGLUM06G29510, OGLUM11G19800, OGLUM09G03110, OGLUM09G06940, OGLUM07G24110, OGLUM01G39630, OGLUM02G30800, OGLUM03G24100,
OGLUM03G09570, OGLUM05G26130, OGLUM01G27170, OGLUM06G23080, OGLUM04G01760, OGLUM05G01000, OGLUM03G17150, OGLUM11G14710, OGLUM07G22830, OGLUM07G06100, OGLUM03G12910, OGLUM05G20990, OGLUM06G18950, OGLUM04G28150, OGLUM01G50240, OGLUM07G01450, OGLUM01G48990, OGLUM10G18830, OGLUM06G10960, OGLUM03G27800, OGLUM04G13260, OGLUM08G19840, OGLUM08G24180, OGLUM06G27170, OGLUM02G33130,
OGLUM02G12590, OGLUM02G20150, OGLUM12G06960, OGLUM07G22660, OGLUM12G03800, OGLUM12G14950, OGLUM11G02820, OGLUM01G15670, OGLUM11G21030, OGLUM05G20340, OGLUM10G07180, OGLUM04G07930, OGLUM01G17910, OGLUM07G03310, OGLUM07G10370, OGLUM01G04650, OGLUM11G18250, OGLUM11G03210, OGLUM01G23680, OGLUM02G23540, OGLUM11G07830, OGLUM03G39650, OGLUM03G00050, OGLUM02G18840, OGLUM01G23440,
OGLUM02G19300, OGLUM02G07120, OGLUM10G01980, OGLUM01G11050, OGLUM03G25040, OGLUM01G23160, OGLUM01G06200, OGLUM03G24750, OGLUM08G16660, OGLUM10G01690, OGLUM08G00190, OGLUM10G03740, OGLUM07G26510, OGLUM05G09660, OGLUM04G28800, OGLUM11G10280, OGLUM11G12190, OGLUM09G15200, OGLUM07G10260, OGLUM01G30190, OGLUM11G03190, OGLUM05G03480, OGLUM05G00910, OGLUM12G20000, OGLUM01G35120,
OGLUM03G18130, OGLUM04G27930, OGLUM03G24310, OGLUM03G20670, OGLUM05G00290, OGLUM07G00550, OGLUM04G04010, OGLUM05G24010, OGLUM02G36880, OGLUM01G33030, OGLUM12G15970, OGLUM04G16950, OGLUM01G22820, OGLUM01G03280, OGLUM12G03760, OGLUM07G07860, OGLUM01G08380, OGLUM04G24160, OGLUM09G20260, OGLUM02G11340, OGLUM05G28830, OGLUM09G13540, OGLUM11G15810, OGLUM04G27220, OGLUM03G06400,
OGLUM10G16200, OGLUM03G35490, OGLUM07G10690, OGLUM12G14250, OGLUM10G05600, OGLUM01G48830, OGLUM03G25910, OGLUM08G09530, OGLUM08G13020, OGLUM06G04730, OGLUM02G37900, OGLUM08G21170, OGLUM03G27350, OGLUM01G43740, OGLUM08G00960, OGLUM04G24430, OGLUM03G34160, OGLUM09G04810, OGLUM02G09950, OGLUM06G05170, OGLUM02G39210, OGLUM05G05350, OGLUM04G04770, OGLUM02G37230, OGLUM01G34300,
OGLUM02G17290, OGLUM06G20570, OGLUM09G19490, OGLUM01G40270, OGLUM01G37120, OGLUM08G23220, OGLUM12G14460, OGLUM06G27730, OGLUM04G28100, OGLUM01G28440, OGLUM01G29440, OGLUM12G16600, OGLUM03G20130, OGLUM06G20880, OGLUM08G13010, OGLUM01G02870, OGLUM11G17630, OGLUM03G28680, OGLUM01G24240, OGLUM08G04990, OGLUM05G11900, OGLUM01G22810, OGLUM07G17360, OGLUM03G28070, OGLUM07G25060,
OGLUM02G29040, EPlOGLuG00000000473, OGLUM06G29630, OGLUM02G00090, OGLUM10G18750, OGLUM07G00230, OGLUM08G19070, OGLUM06G04270, OGLUM10G04250, OGLUM03G28040, OGLUM03G15620, OGLUM06G11070, OGLUM02G14990, OGLUM12G11740, OGLUM03G09610, OGLUM03G33190, OGLUM02G15220, OGLUM12G01930, OGLUM01G37740, EPlOGLuG00000000276, OGLUM11G22390, OGLUM05G09860, OGLUM12G10100, OGLUM04G00550, OGLUM03G39110,
OGLUM06G00860, OGLUM09G06200, OGLUM05G19180, OGLUM01G11200, OGLUM02G08760, OGLUM01G26270, OGLUM08G11960, OGLUM06G07600, OGLUM05G01230, OGLUM01G45790, OGLUM03G23250, OGLUM12G08140, OGLUM04G09630, OGLUM08G03970, EPlOGLuG00000003106, OGLUM07G24240, OGLUM03G27180, OGLUM02G12240, OGLUM08G18110, OGLUM08G06070, OGLUM09G20960, EPlOGLuG00000002689, OGLUM12G10150, OGLUM01G07970, OGLUM11G18310,
OGLUM01G02410, OGLUM01G11980, OGLUM12G20560, OGLUM06G24610, OGLUM04G25430, OGLUM07G22230, OGLUM10G12220, OGLUM04G12890, OGLUM03G16240, OGLUM03G19970, OGLUM10G07600, OGLUM05G00420, OGLUM12G17690, OGLUM08G13860, OGLUM02G16560, OGLUM07G03570, OGLUM03G18090, OGLUM05G01980, OGLUM08G20860, OGLUM10G00070, OGLUM05G25490, OGLUM01G21380, OGLUM05G18800, EPlOGLuG00000000239, OGLUM03G26920,
OGLUM04G19340, OGLUM12G13000, OGLUM02G31220, OGLUM08G11540, OGLUM12G09270, OGLUM11G03150, OGLUM08G18330, OGLUM09G18090, OGLUM11G10100, OGLUM03G08630, OGLUM05G08710, OGLUM01G09480, OGLUM10G11150, OGLUM03G32610, OGLUM01G07590, OGLUM02G28830, OGLUM08G13290, OGLUM05G23570, OGLUM03G06350, OGLUM07G21860, OGLUM08G22370, OGLUM01G08020, OGLUM05G13040, OGLUM06G22680, OGLUM01G46820,
OGLUM02G09340, OGLUM01G29300, OGLUM08G08790, OGLUM11G22140, OGLUM03G28120, OGLUM10G16090, OGLUM06G22500, OGLUM03G09750, OGLUM05G26500, OGLUM12G18990, OGLUM10G05290, OGLUM09G05100, OGLUM02G18210, EPlOGLuG00000000566, OGLUM01G24810, OGLUM05G28500, OGLUM07G18800, OGLUM10G09990, OGLUM02G04510, OGLUM08G25190, OGLUM06G28930, OGLUM04G24360, OGLUM05G18740, OGLUM09G12840, OGLUM08G07960,
OGLUM01G45350, OGLUM01G32650, OGLUM03G28170, OGLUM02G11090, OGLUM09G19270, OGLUM08G01340, OGLUM03G26290, OGLUM03G32590, OGLUM12G20130, OGLUM06G25150, OGLUM07G20000, OGLUM08G25060, OGLUM02G01750, OGLUM02G00500, OGLUM07G01340, OGLUM08G13890, OGLUM06G03490, OGLUM08G21360, OGLUM09G20280, OGLUM02G01620, OGLUM08G04810, OGLUM02G16870, OGLUM11G00940, OGLUM05G29640, OGLUM01G45960,
OGLUM10G05330, OGLUM02G26290, OGLUM06G00850, OGLUM03G04060, OGLUM07G04150, OGLUM08G15460, OGLUM03G08430, OGLUM11G13250, OGLUM05G05930, OGLUM10G05240, OGLUM02G38020, OGLUM11G05810, OGLUM02G21130, OGLUM12G20830, OGLUM01G42120, OGLUM02G11770, OGLUM09G16090, OGLUM01G21640, OGLUM12G16420, OGLUM06G21960, OGLUM01G41680, OGLUM08G02220, OGLUM10G07500, OGLUM08G22160, OGLUM10G04390,
OGLUM02G36970, OGLUM06G05950, OGLUM03G08400, OGLUM07G19880, OGLUM04G27490, OGLUM01G24670, OGLUM05G24950, OGLUM08G22810, OGLUM11G18580, OGLUM01G21930, OGLUM08G22730, EPlOGLuG00000000253, OGLUM09G10900, OGLUM01G12530, OGLUM01G39320, OGLUM03G30500, OGLUM09G05800, OGLUM08G01040, OGLUM02G02720, OGLUM10G10490, EPlOGLuG00000002535, OGLUM02G10550, OGLUM01G49500, OGLUM11G04640, OGLUM12G20450,
OGLUM12G18120, OGLUM10G16710, OGLUM12G02460, OGLUM07G02420, OGLUM05G27720, OGLUM06G15760, OGLUM02G21180, OGLUM02G11880, OGLUM10G02850, OGLUM02G05230, OGLUM10G04170, OGLUM05G01620, OGLUM08G24930, OGLUM07G03030, OGLUM06G17940, OGLUM03G18410, OGLUM09G03820, OGLUM07G01290, OGLUM04G16470, OGLUM12G04220, OGLUM02G26690, OGLUM06G08410, OGLUM09G15090, OGLUM01G15460, OGLUM12G08390,
OGLUM03G02190, OGLUM11G20350, OGLUM02G10920, OGLUM02G11910, OGLUM11G15780, OGLUM11G02970, OGLUM04G19700, OGLUM05G10600, OGLUM02G09050, OGLUM02G03700, OGLUM05G02030, OGLUM10G15110, OGLUM06G29500, OGLUM02G00950, OGLUM08G03090, OGLUM03G38500, OGLUM09G10260, OGLUM08G15860, OGLUM03G07170, OGLUM03G18160, OGLUM03G08060, OGLUM12G05250, OGLUM02G22880, OGLUM05G03420, OGLUM05G14870,
OGLUM01G40330, OGLUM09G20060, OGLUM01G05300, OGLUM07G22450, OGLUM12G15210, OGLUM06G06830, OGLUM07G22630, OGLUM05G09730, OGLUM01G01310, OGLUM11G06030, EPlOGLuG00000000290, OGLUM02G15810, OGLUM05G03770, OGLUM10G07910, OGLUM08G11940, OGLUM10G05930, OGLUM10G08440, OGLUM03G19590, OGLUM01G01450, OGLUM08G07540, OGLUM07G02980, OGLUM03G19380, OGLUM07G07240, OGLUM04G10930, OGLUM08G24460,
OGLUM07G17170, OGLUM07G09140, OGLUM04G29330, OGLUM04G09120, OGLUM08G22650, OGLUM03G13720, OGLUM07G21040, OGLUM07G10090, OGLUM03G09920, OGLUM08G01400, OGLUM12G16970, OGLUM02G25800, OGLUM01G03320, OGLUM04G26230, OGLUM07G16980, OGLUM10G19480, OGLUM01G22680, OGLUM05G08000, OGLUM06G01270, OGLUM06G28620, OGLUM08G21770, OGLUM02G06230, OGLUM03G25240, OGLUM04G01320, OGLUM02G01130,
OGLUM05G07720, OGLUM01G26980, OGLUM02G03850, OGLUM08G17510, OGLUM07G06980, OGLUM03G35130, OGLUM10G03180, OGLUM12G02400, OGLUM03G15020, OGLUM03G15230, OGLUM10G12780, OGLUM05G19270, OGLUM08G06530, OGLUM01G18870, OGLUM07G24480, OGLUM08G01450, OGLUM06G11140, OGLUM03G02820, OGLUM05G21980, OGLUM01G47240, OGLUM07G04830, OGLUM07G21690, OGLUM11G02610, OGLUM09G13950, EPlOGLuG00000001236,
OGLUM09G11320, OGLUM11G21710, OGLUM04G13110, OGLUM07G16440, OGLUM06G25700, OGLUM01G49030, OGLUM02G29650, OGLUM02G03680, OGLUM02G16530, OGLUM07G12490, OGLUM08G24300, OGLUM02G39110, EPlOGLuG00000003230, OGLUM07G04030, OGLUM05G08750, OGLUM03G38020, OGLUM03G16730, OGLUM09G18470, OGLUM10G08800, OGLUM12G07650, OGLUM03G20280, OGLUM01G16170, OGLUM06G22570, OGLUM08G14740, OGLUM06G01620,
OGLUM03G34740, OGLUM11G17710, OGLUM10G11980, OGLUM01G08920, OGLUM03G19580, OGLUM04G04750, OGLUM02G29090, OGLUM10G00670, OGLUM06G05150, OGLUM06G09820, OGLUM01G30440, OGLUM03G22710, OGLUM07G12970, OGLUM04G02290, OGLUM02G20230, OGLUM05G01610, OGLUM10G13000, OGLUM12G19950, OGLUM08G08630, OGLUM06G09760, OGLUM12G21050, OGLUM06G11860, OGLUM02G06660, OGLUM03G12440, OGLUM09G11410,
OGLUM01G42270, OGLUM06G10930, OGLUM06G08250, OGLUM06G16230, OGLUM01G10010, OGLUM01G07570, OGLUM07G23960, OGLUM02G05890, OGLUM12G11600, OGLUM09G12240, OGLUM06G26580, OGLUM05G08380, OGLUM08G21530, OGLUM04G09770, OGLUM12G05260, OGLUM05G25170, OGLUM09G04910, OGLUM09G08570, OGLUM12G13320, OGLUM02G20860, OGLUM03G40010, OGLUM09G20860, OGLUM07G19340, OGLUM02G19510, OGLUM09G04730,
OGLUM06G06040, OGLUM12G21460, OGLUM02G16660, OGLUM01G10890, OGLUM03G03770, OGLUM11G10730, OGLUM04G06780, OGLUM09G03560, OGLUM06G19420, OGLUM02G05850, OGLUM01G44610, OGLUM04G22550, OGLUM11G04680, OGLUM11G14820, OGLUM11G01600, OGLUM01G09420, OGLUM03G25300, OGLUM06G18300, OGLUM04G18730, OGLUM03G30700, OGLUM03G31830, OGLUM01G40200, OGLUM05G26910, OGLUM07G05810, OGLUM07G10230,
OGLUM03G38900, OGLUM08G04760, OGLUM06G06450, OGLUM01G27320, OGLUM02G14910, OGLUM03G05410, OGLUM06G09430, EPlOGLuG00000002225, OGLUM03G40890, OGLUM06G25580, OGLUM07G21120, OGLUM06G16660, OGLUM06G27910, OGLUM05G11300, OGLUM01G12940, OGLUM04G26020, OGLUM12G07770, OGLUM05G06740, OGLUM05G03050, OGLUM03G38340, OGLUM02G00160, OGLUM03G07730, OGLUM04G15600, OGLUM11G07530, OGLUM07G10270,
OGLUM02G14580, OGLUM11G20600, OGLUM03G25680, OGLUM01G44160, OGLUM02G25070, OGLUM02G27520, OGLUM06G01830, OGLUM07G27300, OGLUM07G22060, OGLUM09G03030, OGLUM12G20060, OGLUM10G15180, OGLUM11G14250, OGLUM02G33340, OGLUM05G15140, OGLUM08G16400, OGLUM07G26920, OGLUM04G28080, OGLUM04G14000, OGLUM03G06640, OGLUM01G42950, OGLUM03G11580, OGLUM06G03660, OGLUM05G09390, OGLUM05G24450,
OGLUM08G04610, OGLUM07G12110, OGLUM01G43490, OGLUM02G30110, OGLUM02G33490, OGLUM04G12790, OGLUM05G04710, OGLUM02G10790, OGLUM10G01520, OGLUM06G10660, OGLUM04G17510, OGLUM01G10070, OGLUM11G19460, OGLUM06G23050, OGLUM06G09480, OGLUM07G02830, OGLUM06G24250, OGLUM05G02700, OGLUM03G27910, OGLUM01G32670, OGLUM05G18170, OGLUM09G08830, OGLUM09G15690, OGLUM07G00890, OGLUM07G11720,
OGLUM09G02400, OGLUM09G05090, OGLUM04G25410, OGLUM09G20670, OGLUM08G17390, OGLUM07G08420, OGLUM01G23670, OGLUM10G00510, OGLUM02G11720, OGLUM07G22270, OGLUM06G05250, OGLUM01G44180, OGLUM01G49900, OGLUM01G23800, OGLUM12G18400, EPlOGLuG00000001103, OGLUM08G07760, OGLUM01G44340, OGLUM08G16520, OGLUM10G14320, OGLUM04G22080, OGLUM03G25570, OGLUM01G48010, OGLUM03G06080, OGLUM03G26980,
OGLUM07G02140, OGLUM03G06700, OGLUM09G05810, OGLUM01G28870, OGLUM06G04900, OGLUM12G09290, OGLUM08G23690, OGLUM01G44690, OGLUM12G05890, OGLUM12G08620, OGLUM09G03360, OGLUM07G26450, OGLUM10G15450, OGLUM01G14460, OGLUM11G18900, OGLUM02G02560, OGLUM03G22540, OGLUM03G12550, OGLUM06G19620, OGLUM03G05610, OGLUM08G18580, OGLUM02G35820, OGLUM09G00180, OGLUM12G13790, OGLUM01G21510,
OGLUM06G14060, OGLUM02G17770, OGLUM02G14370, OGLUM11G03280, OGLUM04G07350, OGLUM10G19720, OGLUM05G11810, OGLUM12G12590, OGLUM10G05650, OGLUM08G12300, OGLUM07G04300, OGLUM05G03610, OGLUM05G14710, OGLUM01G18390, OGLUM02G17640, OGLUM12G18170, OGLUM07G08720, OGLUM11G15960, OGLUM10G12970, OGLUM03G33440, OGLUM06G22660, OGLUM06G16480, OGLUM02G37970, OGLUM05G19040, OGLUM05G17870,
OGLUM06G08470, OGLUM12G03190, OGLUM01G02910, OGLUM02G30350, EPlOGLuG00000000840, OGLUM03G24270, OGLUM09G00560, OGLUM03G26500, EPlOGLuG00000003306, OGLUM03G01990, OGLUM10G13270, OGLUM02G04730, OGLUM03G37170, OGLUM01G43700, OGLUM04G00100, OGLUM07G20910, OGLUM06G27770, OGLUM09G09700, OGLUM03G17740, OGLUM07G01520, OGLUM03G18270, OGLUM08G16090, OGLUM07G25360, OGLUM07G20460, OGLUM03G31120,
OGLUM02G14830, OGLUM02G28160, OGLUM02G18070, OGLUM03G39580, OGLUM01G32460, OGLUM05G12650, OGLUM03G12450, OGLUM06G11380, OGLUM05G15400, OGLUM08G15000, OGLUM11G06820, OGLUM09G04110, OGLUM01G36030, OGLUM03G38180, OGLUM07G15370, OGLUM02G02060, OGLUM08G04290, OGLUM08G02070, OGLUM01G05020, OGLUM07G03380, OGLUM02G01840, OGLUM01G11410, OGLUM06G08560, OGLUM02G06530, OGLUM06G03620,
OGLUM12G00060, OGLUM04G07480, OGLUM08G01360, OGLUM03G04050, OGLUM02G14220, OGLUM06G00960, OGLUM07G18370, OGLUM04G14520, OGLUM07G13340, OGLUM07G15250, OGLUM07G07830, OGLUM11G05610, OGLUM05G09350, OGLUM04G04680, OGLUM01G03970, OGLUM04G14380, EPlOGLuG00000001181, OGLUM02G16620, OGLUM05G09290, OGLUM02G39650, OGLUM03G08370, OGLUM03G36550, OGLUM04G29040, OGLUM05G06760, OGLUM04G08380,
OGLUM06G01060, OGLUM06G27640, OGLUM10G00780, OGLUM12G17740, OGLUM12G16610, OGLUM01G39310, OGLUM09G15120, OGLUM03G26030, OGLUM09G00470, OGLUM03G07200, OGLUM01G21120, OGLUM12G13440, OGLUM01G47740, OGLUM06G21490, OGLUM11G06940, OGLUM07G07640, OGLUM12G12460, OGLUM05G22020, OGLUM05G02610, OGLUM02G05630, OGLUM09G17440, OGLUM09G16960, OGLUM12G02510, OGLUM02G18080, OGLUM12G00900,
OGLUM08G04160, OGLUM09G10430, OGLUM04G27620, OGLUM04G30120, OGLUM05G17490, OGLUM11G00430, OGLUM11G16330, OGLUM09G05780, OGLUM01G34280, EPlOGLuG00000000110, OGLUM07G04660, OGLUM09G17280, OGLUM11G07700, OGLUM01G26250, OGLUM03G24840, OGLUM04G24340, OGLUM03G12740, EPlOGLuG00000000054, OGLUM12G04210, OGLUM11G17460, OGLUM01G02070, OGLUM11G13120, OGLUM05G27940, OGLUM12G21800, OGLUM11G16350,
OGLUM02G12250, OGLUM01G36480, OGLUM07G09250, OGLUM03G41270, OGLUM12G10430, OGLUM11G06100, OGLUM08G14010, OGLUM09G08460, OGLUM05G27470, OGLUM11G21990, OGLUM10G04710, OGLUM09G15960, OGLUM10G02270, OGLUM03G06610, OGLUM11G21520, OGLUM02G15440, OGLUM09G06100, OGLUM09G09620, OGLUM11G08880, OGLUM04G29480, OGLUM01G25020, OGLUM10G16680, OGLUM08G15310, OGLUM04G28310, OGLUM02G33530,
OGLUM12G01620, OGLUM05G03300, OGLUM01G17230, OGLUM02G23380, OGLUM12G02010, OGLUM04G20970, OGLUM01G46710, OGLUM03G19980, OGLUM05G07120, OGLUM08G13820, OGLUM01G25660, OGLUM11G07560, OGLUM09G08700, OGLUM11G05030, OGLUM12G02020, OGLUM06G11890, OGLUM09G19310, OGLUM06G08610, OGLUM08G10640, OGLUM05G00300, OGLUM06G20320, OGLUM11G08330, EPlOGLuG00000000284, OGLUM07G07930, OGLUM01G23560,
EPlOGLuG00000002911, OGLUM07G19600, OGLUM05G12930, OGLUM12G12510, OGLUM11G04620, OGLUM11G10020, OGLUM03G33160, OGLUM01G11000, EPlOGLuG00000002439, OGLUM06G24470, OGLUM12G09820, OGLUM12G04010, OGLUM11G17580, OGLUM01G34070, OGLUM07G17990, OGLUM01G29100, OGLUM02G02950, OGLUM05G17890, OGLUM07G07410, OGLUM02G18800, OGLUM04G08930, OGLUM04G25710, OGLUM07G11410, OGLUM09G12780, OGLUM04G25440,
OGLUM02G26450, OGLUM12G11380, OGLUM02G09230, OGLUM08G11050, OGLUM08G05240, OGLUM05G17160, OGLUM01G00030, OGLUM05G09830, OGLUM03G34000, OGLUM01G09020, OGLUM11G10960, OGLUM07G25120, OGLUM08G11010, OGLUM02G37220, OGLUM04G26580, OGLUM02G05010, OGLUM07G05530, OGLUM01G21590, OGLUM01G29560, OGLUM01G15730, OGLUM11G08450, OGLUM06G05590, OGLUM11G04870, OGLUM02G18530, OGLUM10G14950,
OGLUM04G23090, OGLUM11G19360, OGLUM03G01560, OGLUM02G23680, OGLUM08G22680, OGLUM01G07350, OGLUM03G24600, EPlOGLuG00000000252, OGLUM01G10120, OGLUM06G19740, OGLUM01G31260, OGLUM12G21310, OGLUM04G29220, OGLUM03G41510, OGLUM04G18290, OGLUM07G12850, OGLUM03G33710, OGLUM12G16320, OGLUM01G30600, OGLUM12G19490, OGLUM02G16010, OGLUM08G03630, OGLUM12G17580, OGLUM01G45580, OGLUM04G13940
